Carbohydrate metabolism > nucleotide sugar biosynthesis > UDP-D-galacturonic acid biosynthesis > UDP-D-glucuronic acid 4-epimerase
Lotus japonicus, MapMan bin assignment (PLAZA 5.0)

Identifier: 3.13.4.1
Parent bin: Carbohydrate metabolism > nucleotide sugar biosynthesis > UDP-D-galacturonic acid biosynthesis

Genes assigned to this bin (5):
Lj2g0016661, Lj3g0020672, Lj4g0011735, Lj4g0023569, Lj6g0014221
